RNA polymerase - Amycolatopsis albispora
KEGG pathway aab03020
Organism: Amycolatopsis albispora (Prokaryotes > Bacteria > Actinomycetota > Amycolatopsis)
The steps and any description are KEGG's general ones. This genome's genes are matched to them by orthology.
Class: Genetic Information Processing > Transcription

[Genes]
  A4R43_33650: DNA-directed RNA polymerase subunit beta [K03043; EC 2.7.7.6]
  A4R43_33655: DNA-directed RNA polymerase subunit beta' [K03046; EC 2.7.7.6]
  A4R43_33995: DNA-directed RNA polymerase subunit alpha [K03040; EC 2.7.7.6]
  A4R43_04755: DNA-directed RNA polymerase subunit omega [K03060; EC 2.7.7.6]
